A KEGG organism pathway
Organism: Metabacillus hrfriensis (Prokaryotes > Bacteria > Bacilli > Metabacillus)
Genes are placed on KEGG's reference pathway by orthology. The organism may not use every step.
Only part of this genome's gene assignments is listed here.

Reactions
* D-Fructose 6-phosphate <=> D-Mannose 6-phosphate. D-Mannose 6-phosphate <=> D-Fructose 6-phosphate (R00772, EC 5.3.1.8). Catalysed by mannose-6-phosphate isomerase: manA (QLQ22_08265).
* D-Fructose 6-phosphate => D-Fructose 1,6-bisphosphate. ATP + D-Fructose 6-phosphate <=> ADP + D-Fructose 1,6-bisphosphate (R00756, EC 2.7.1.11). Catalysed by 6-phosphofructokinase 1: pfkA (QLQ22_19165).
* D-Fructose 1,6-bisphosphate => D-Fructose 6-phosphate. D-Fructose 1,6-bisphosphate + H2O <=> D-Fructose 6-phosphate + Orthophosphate (R00762, EC 3.1.3.11). Catalysed by fructose-1,6-bisphosphatase II: glpX (QLQ22_24070).
* D-Glyceraldehyde 3-phosphate <=> Glycerone phosphate (R01015, EC 5.3.1.1). Catalysed by triosephosphate isomerase (TIM): tpiA (QLQ22_22770).
* D-Fructose 1-phosphate => D-Fructose 1,6-bisphosphate. ATP + D-Fructose 1-phosphate <=> ADP + D-Fructose 1,6-bisphosphate (R13203, EC 2.7.1.56). Catalysed by 1-phosphofructokinase: pfkB (QLQ22_20995).
* D-Fructose => D-Fructose 1-phosphate. Protein N(pi)-phospho-L-histidine + D-Fructose <=> Protein histidine + D-Fructose 1-phosphate (R03232, EC 2.7.1.202). Catalysed by fructose PTS system EIIBC or EIIC component: QLQ22_03810, QLQ22_20990.
* Fructan => D-Fructose. Fructan(n+1) + H2O <=> D-Fructose + Fructan(n) (R00879, EC 3.2.1.80). Catalysed by fructan beta-fructosidase: QLQ22_06725.
* alpha-D-Glucose <=> D-Fructose (R00878, EC 5.3.1.5). Catalysed by xylose isomerase: xylA (QLQ22_21430).
* D-Allose 6-phosphate <=> D-Allulose 6-phosphate (R09030, EC 5.3.1.6). Catalysed by ribose 5-phosphate isomerase B: rpiB (QLQ22_23995).

This pathway is Fructose and mannose metabolism - Metabacillus hrfriensis.
KEGG pathway mhrf00051
Class: Metabolism > Carbohydrate metabolism
